A KEGG organism pathway
Organism: Zea mays (maize) (Eukaryotes > Plants > Monocots > Grass family)
The steps and any description are KEGG's general ones. This genome's genes are matched to them by orthology.

Genes
100037815: uncharacterized protein LOC100037815 [K02731; EC 3.4.25.1]
100191154: uncharacterized protein LOC100191154 [K02730; EC 3.4.25.1]
100191224: proteasome subunit alpha type [K02731; EC 3.4.25.1]
100191806: uncharacterized protein LOC100191806 [K02738; EC 3.4.25.1]
100191947: proteasome C9 1 [K02728; EC 3.4.25.1]
100192809: uncharacterized protein LOC100192809 [K02726; EC 3.4.25.1]
100192865: proteasome subunit beta type [K02736; EC 3.4.25.1]
100192879: 26S proteasome non-ATPase regulatory subunit 8 [K03031]
100193140: proteasome subunit alpha type [K02728; EC 3.4.25.1]
100193364: 26S protease regulatory subunit 4 homolog [K03062]
100193413: uncharacterized protein LOC100193413 [K11599]
100193485: uncharacterized protein LOC100193485 [K03036]
100193583: uncharacterized protein LOC100193583 [K02731; EC 3.4.25.1]
100193683: proteasome subunit alpha type [K02726; EC 3.4.25.1]
100194311: uncharacterized protein LOC100194311 [K02737; EC 3.4.25.1]
100216834: uncharacterized protein LOC100216834 [K02739; EC 3.4.25.1]
100217091: putative proteasome maturation factor UMP1 family protein [K11599]
100217166: 26S proteasome non-ATPase regulatory subunit 14 [K03030]
100272320: uncharacterized protein LOC100272320 [K02735; EC 3.4.25.1]
100272427: uncharacterized protein LOC100272427 [K02738; EC 3.4.25.1]
100272678: uncharacterized protein LOC100272678 [K06693]
100272769: uncharacterized protein LOC100272769 [K03061]
100272940: uncharacterized protein LOC100272940 [K03029]
100273032: uncharacterized protein LOC100273032 [K03066]
100273594: uncharacterized protein LOC100273594 [K03065]
100273945: 26S proteasome regulatory subunit 10B homolog
100274064: uncharacterized protein LOC100274064 [K03061]
100274112: uncharacterized protein LOC100274112 [K02735; EC 3.4.25.1]
100274443: uncharacterized protein LOC100274443 [K03032]
100274445: uncharacterized protein LOC100274445 [K03066]
100274559: uncharacterized protein LOC100274559 [K03065]
100274928: uncharacterized protein LOC100274928 [K03038]
100276453: uncharacterized protein LOC100276453 [K03038]
100276561: uncharacterized protein LOC100276561 [K06700]
100279843: 26S protease regulatory subunit 4 [K03062]
100280804: deleted in split hand/splt foot protein 1 [K10881]
100280821: uncharacterized protein LOC100280821 [K02732; EC 3.4.25.1]
100281651: uncharacterized protein LOC100281651 [K06691]
100282100: 26S protease regulatory subunit S10B [K03064]
100282105: proteasome component 2 [K02734; EC 3.4.25.1]
100282158: uncharacterized protein LOC100282158 [K02734; EC 3.4.25.1]
100282220: proteasome subunit alpha type 5 [K02729; EC 3.4.25.1]
100282303: 26S proteasome non-ATPase regulatory subunit 6 [K03037]
100282470: 26S proteasome non-ATPase regulatory subunit 8 [K03031]
100282612: uncharacterized protein LOC100282612 [K03037]
100282706: proteasome subunit alpha type 1 [K02725; EC 3.4.25.1]
100282792: 26S proteasome non-ATPase regulatory subunit 3 [K03033]
100283005: uncharacterized protein LOC100283005 [K03033]
100283094: proteasome subunit alpha type 3 [K02727; EC 3.4.25.1]
100283395: uncharacterized protein LOC100283395 precursor [K03039]
100283485: uncharacterized protein LOC100283485 [K02739; EC 3.4.25.1]
100283546: proteasome subunit alpha type 5 [K02729; EC 3.4.25.1]
100283637: 26S proteasome non-ATPase regulatory subunit 4 [K03029]
100283656: uncharacterized protein LOC100283656 [K02727; EC 3.4.25.1]
100283940: proteasome subunit alpha type 6 [K02730; EC 3.4.25.1]
100283981: proteasome subunit beta type 4 [K02736; EC 3.4.25.1]
100284233: uncharacterized protein LOC100284233 [K03063]
100284700: uncharacterized protein LOC100284700 [K03036]
100285717: uncharacterized protein LOC100285717 [K10881]
100285832: 26S proteasome non-ATPase regulatory subunit 13 [K03039]
100285986: proteasome subunit alpha type 3 [K02727; EC 3.4.25.1]
100286342: proteasome subunit beta type 1 [K02732; EC 3.4.25.1]
100382103: uncharacterized protein LOC100382103 [K03035]
100382157: uncharacterized protein LOC100382157 [K03029]
100382784: proteasome subunit beta type-3 [K02735; EC 3.4.25.1]
100382965: uncharacterized protein LOC100382965 [K03032]
100383447: proteasome activator subunit 4 isoform X1 [K06699]
100383475: proteasome subunit alpha type [K02727; EC 3.4.25.1]
100383510: uncharacterized protein LOC100383510 [K03064]
100384330: uncharacterized protein LOC100384330 [K03028]
100856965: proteasome subunit alpha type 1 [K02725; EC 3.4.25.1]
103627458: proteasome subunit alpha type-2 [K02726; EC 3.4.25.1]
103627906: 26S proteasome non-ATPase regulatory subunit 12 homolog
103628822: proteasome subunit beta type-1-like [K02732; EC 3.4.25.1]
103632974: proteasome subunit beta type-1 isoform X1 [K02732; EC 3.4.25.1]
103639881: proteasome subunit alpha type-2-like [K02726; EC 3.4.25.1]
103642042: 26S proteasome non-ATPase regulatory subunit 1 homolog
103645177: proteasome subunit alpha type-2 [K02726; EC 3.4.25.1]
103645964: 26S proteasome non-ATPase regulatory subunit 1 homolog
103648810: proteasome subunit alpha type-2 [K02726; EC 3.4.25.1]
103649975: 26S proteasome non-ATPase regulatory subunit 14 homolog [K03030]
103653823: uncharacterized protein LOC103653823 [K02726; EC 3.4.25.1]
103654920: 26S proteasome non-ATPase regulatory subunit 2 homolog
109939198: proteasome subunit alpha type-2 [K02726; EC 3.4.25.1]
111589223: 26S proteasome non-ATPase regulatory subunit 11 homolog [K03036]
542021: maize 20S proteasome alpha subunit [K02730; EC 3.4.25.1]
542160: 26S proteasome regulatory complex ATPase RPT3 [K03063]

The pathway described above: Proteasome - Zea mays (maize)
KEGG pathway zma03050
Class: Genetic Information Processing > Folding, sorting and degradation

The proteasome is a protein-destroying apparatus involved in many essential cellular functions, such as regulation of cell cycle, cell differentiation, signal transduction pathways, antigen processing for appropriate immune responses, stress signaling, inflammatory responses, and apoptosis. It is capable of degrading a variety of cellular proteins in a rapid and timely fashion and most substrate proteins are modified by ubiquitin before their degradation by the proteasome. The proteasome is a large protein complex consisting of a proteolytic core called the 20S particle and ancillary factors that regulate its activity in various ways. The most common form is the 26S proteasome containing one 20S core particle and two 19S regulatory particles that enable the proteasome to degrade ubiquitinated proteins by an ATP-dependent mechanism. Another form is the immunoproteasome containing two 11S regulatory particles, PA28 alpha and PA28 beta, which are induced by interferon gamma under the conditions of intensified immune response. Other regulatory particles include PA28 gamma and PA200. Although PA28 gamma also belongs to a family of activators of the 20S proteasome, it is localized within the nucleus and forms a homoheptamer. PA28 gamma has been implicated in the regulation of cell cycle progression and apoptosis. PA200 has been identified as a large nuclear protein that stimulates proteasomal hydrolysis of peptides.
